7,8-dihydroneopterin triphosphate biosynthesis in Lodderomyces orthopsilosis Co 90-125

Class: Cofactor biosynthesis. Proteins placed by automatic annotation (unreviewed entries).

Other members. Genes: CORT_0F01220 (H8X951)
